Organism: Lactobacillus acidophilus NCFM, genome GCF_000011985.1 (Bacilli); 7 of 9 orthologous groups of one pathway present.

- SecA, Preprotein translocase subunit SecA (COG0653): LBA_RS03485 (WP_011254222.1, 799 aa)
- SecE, Preprotein translocase subunit SecE (COG0690): LBA_RS01755 (WP_003549093.1, 55 aa)
- SecG, Protein translocase subunit SecG (COG1314): LBA_RS02360 (WP_011254157.1, 77 aa)
- SecY, Preprotein translocase subunit SecY (COG0201): LBA_RS01520 (WP_003549044.1, 431 aa)
- Srp, Signal recognition particle GTPase Srp/Ffh (COG0541): LBA_RS06395 (WP_003547873.1, 476 aa)
- FtsY, Signal recognition particle GTPase FtsY (COG0552): LBA_RS06420 (WP_003547883.1, 431 aa)
- YidC, Membrane protein insertase Oxa1/YidC/SpoIIIJ (COG0706): LBA_RS07470 (WP_011254488.1, 322 aa), LBA_RS09605 (WP_011254638.1, 291 aa)
Not found in this genome: SecB (COG1952), Oxa1 (COG1422)

Pathway or system: Sec pathway.
